# Carbapenem biosynthesis - Nocardioidaceae bacterium TYQ2
KEGG pathway nbt00332
Organism: Nocardioidaceae bacterium TYQ2 (Prokaryotes > Bacteria > Actinomycetota > unclassified Nocardioidaceae)
Derived from the reference map by orthology, which does not show that the pathway is active here.
Class: Metabolism > Biosynthesis of other secondary metabolites

Carbapenems are broad-spectrum beta-lactam antibiotics, which are often considered as the antibiotics of last resort. A naturally occurring carbapenem, thienamycin, was first discovered in Streptomyces cattleya. This diagram shows how a simple carbapenem, carbapenem-3-carboxylate, is synthesized from malonyl-CoA and pyrroline-5-carboxylate. For structurally complex carbapenems, such as thienamycin, olivanic acid, epi-thienamycin and carbapenems of the OA-6129 group, uncertainty remains about the mechanism and timing for the inversion of the C-5 carbapenam bridgehead, the desaturation of the C-2/C-3 bond and the attachment of the C-2 and C-6 side chains.

Reactions
  L-Glutamate => L-Glutamyl 5-phosphate. ATP + L-Glutamate <=> ADP + L-Glutamyl 5-phosphate (R00239, EC 2.7.2.11). Catalysed by glutamate 5-kinase: KLP28_03770.
  L-Glutamyl 5-phosphate => L-Glutamate 5-semialdehyde. L-Glutamate 5-semialdehyde + Orthophosphate + NADP+ <=> L-Glutamyl 5-phosphate + NADPH + H+ (R03313, EC 1.2.1.41). Catalysed by glutamate-5-semialdehyde dehydrogenase: KLP28_03760.
